Riboflavin/FAD biosynthesis in Aristophania vespae DM15PD

Genome GCF_022459015.1 (Alphaproteobacteria); 9 of 12 orthologous groups present.

- ribA, GTP cyclohydrolase II (COG0807; EC 3.5.4.25): DM15PD_RS04855 (WP_272915245.1, 417 aa)
  GTP + 4 H2O = 2,5-diamino-6-hydroxy-4-(5-phosphoribosylamino)-pyrimidine + formate + 2 phosphate + 3 H(+)
- ArfB, 2-amino-5-formylamino-6-ribosylaminopyrimidin-4-one 5'-monophosphate deformylase (COG1402; EC 3.5.1.102): DM15PD_RS04665 (WP_272915222.1, 260 aa)
  2-amino-5-formylamino-6-(5-phospho-D-ribosylamino)pyrimidin-4(3H)-one + H2O = 2,5-diamino-6-(1-D-ribosylamino)pyrimidin-4(3H)-one 5'-phosphate + formate + H(+)
- RibD1, Diaminohydroxyphosphoribosylaminopyrimidine deaminase (COG0117; EC 3.5.4.26): DM15PD_RS04865 (WP_272915246.1, 346 aa), DM15PD_RS04875 (WP_272915248.1, 124 aa)
  2,5-diamino-6-hydroxy-4-(5-phosphoribosylamino)-pyrimidine + H2O + H(+) = 5-amino-6-(5-phospho-D-ribosylamino)uracil + NH4(+)
- RibD2, 5-amino-6-(5-phosphoribosylamino)uracil reductase (COG1985; EC 1.1.1.193): DM15PD_RS04865 (WP_272915246.1, 346 aa)
  5-amino-6-(5-phospho-D-ribitylamino)uracil + NADP(+) = 5-amino-6-(5-phospho-D-ribosylamino)uracil + NADPH + H(+)
- RibB, 3,4-dihydroxy-2-butanone 4-phosphate synthase (COG0108; EC 4.1.99.12): DM15PD_RS04855 (WP_272915245.1, 417 aa)
  D-ribulose 5-phosphate = (2S)-2-hydroxy-3-oxobutyl phosphate + formate + H(+)
- RibE, 6,7-dimethyl-8-ribityllumazine synthase (COG0054; EC 2.5.1.78): DM15PD_RS04850 (WP_160619269.1, 156 aa)
  (2S)-2-hydroxy-3-oxobutyl phosphate + 5-amino-6-(D-ribitylamino)uracil = 6,7-dimethyl-8-(1-D-ribityl)lumazine + phosphate + 2 H2O + H(+)
- RibC, Riboflavin synthase (COG0307; EC 2.5.1.9): DM15PD_RS04860 (WP_160619270.1, 216 aa)
  2 6,7-dimethyl-8-(1-D-ribityl)lumazine + H(+) = 5-amino-6-(D-ribitylamino)uracil + riboflavin
- RibF1, FAD synthase (COG0196; EC 2.7.7.2): DM15PD_RS05645 (WP_272915340.1, 307 aa)
  FMN + ATP + H(+) = FAD + diphosphate
- RibL, FAD synthase (COG0615; EC 2.7.7.2): DM15PD_RS03525 (WP_160619051.1, 127 aa)
  FMN + ATP + H(+) = FAD + diphosphate
Not found in this genome: gch3 (COG2429), RibCA (COG1731), RifK (COG1339)
